Protein translocation > nucleus > nucleocytoplasmic transport > nuclear pore complex (NPC) > central subcomplex > nucleoporin (NUP54)
Actinidia chinensis, MapMan bin assignment (PLAZA 5.0)

Identifier: 23.5.1.1.6.4
Parent bin: Protein translocation > nucleus > nucleocytoplasmic transport > nuclear pore complex (NPC) > central subcomplex

Genes assigned to this bin (2):
- Actinidia09658
- Actinidia20698
